Two-component system - Sulfurimonas sp. CVO
KEGG pathway sulc02020
Organism: Sulfurimonas sp. CVO (Prokaryotes > Bacteria > Campylobacterota > Sulfurimonas)
Derived from the reference map by orthology, which does not show that the pathway is active here.
Class: Environmental Information Processing > Signal transduction

[Interactions and regulation (reference wiring, genes placed by orthology)]
Key: -> activation, -| inhibition, => induced expression, =| repressed expression, --- binding, -+- dissociation, ..> indirect effect, -/- lost interaction, ... state change.
Orthophosphate is linked to CVO_02195 [phoR] (relation type not given)
CVO_02195 [phoR] -> CVO_02190 [phoB1] (phosphorylation)
CVO_02625 [glnD] -> CVO_06700 [glnB]
Succinate/(S)-Malate/L-Aspartate is linked to CVO_00285 [dctB] (relation type not given)
Hydrogen is linked to CVO_02790 [hupU] (relation type not given)

[Genes]
CVO_02195: sensor histidine kinase [K07636; EC 2.7.13.3]
CVO_02190: DNA-binding response regulator [K07658]
pstS (CVO_00885): phosphate ABC transporter substrate-binding protein PstS [K02040]
CVO_06400: peptidase S1 [K04771; EC 3.4.21.107]
CVO_09550: Do family serine endopeptidase [K04771; EC 3.4.21.107]
CVO_07170: DNA-binding response regulator [K07667]
dnaA (CVO_09525): chromosomal replication initiator protein DnaA [K02313]
CVO_04300: CoA ester lyase [K01644; EC 4.1.3.34]
CVO_02625: HD domain-containing protein [K00990; EC 2.7.7.59]
CVO_06700: P-II family nitrogen regulator [K04751]
glnA (CVO_00855): type I glutamate--ammonia ligase [K01915; EC 6.3.1.2]
CVO_00285: MBL fold metallo-hydrolase [K10125; EC 2.7.13.3]
CVO_02790: hydrogenase [K23548; EC 1.12.99.6]
cybH (CVO_02810): Ni/Fe-hydrogenase, b-type cytochrome subunit [K03620]
CVO_04500: C4-dicarboxylate ABC transporter [K11688]
CVO_05080: TRAP transporter small permease subunit [K11689]
CVO_05075: TRAP transporter large permease subunit [K11690]
petA (CVO_00695): ubiquinol-cytochrome c reductase iron-sulfur subunit [K00411; EC 7.1.1.8]
CVO_00700: cytochrome bc complex cytochrome b subunit [K00412]
CVO_00705: cytochrome c1 [K00413]
CVO_06970: cytochrome C [K08738]
CVO_00250: hypothetical protein [K00404; EC 7.1.1.9]
ccoN (CVO_00565): cytochrome-c oxidase, cbb3-type subunit I [K00404; EC 7.1.1.9]
ccoO (CVO_00570): cytochrome-c oxidase, cbb3-type subunit II [K00405]
CVO_00575: cytochrome c oxidase, cbb3-type, CcoQ subunit [K00407]
CVO_00580: cytochrome C oxidase subunit III [K00406]
CVO_01735: cytochrome ubiquinol oxidase subunit I [K00425; EC 7.1.1.7]
cydB (CVO_01730): cytochrome d ubiquinol oxidase subunit II [K00426; EC 7.1.1.7]
CVO_03695: transporter [K12340]
CVO_04865: TolC family protein [K12340]
CVO_05615: TolC family protein [K12340]
CVO_07155: TolC family protein [K12340]
CVO_08895: TolC family protein [K12340]
CVO_05160: polysaccharide export protein [K01991]
CVO_05165: polysaccharide biosynthesis tyrosine autokinase [K16692; EC 2.7.10.3]
